Organism: Lotus japonicus
Source: MapMan bin assignment (PLAZA 5.0)

Genes assigned to this bin (1):
- Lj2g0019756

MapMan bin: Photosynthesis > photophosphorylation > photosystem II > photosynthetic acclimation > regulatory phosphorylation > protein kinase (STN7)
Identifier: 1.1.1.5.1.1
Parent bin: Photosynthesis > photophosphorylation > photosystem II > photosynthetic acclimation > regulatory phosphorylation
